# RNA processing > RNA modification > mRNA methylation > N6-methyladenosine methylation reading > methylation reader (ECT)

Organism: Sorghum bicolor
Source: MapMan bin assignment (PLAZA 5.0)

Genes assigned to this bin (11):
- LOC110430116 (uncharacterized LOC110430116)
- LOC8058007 (uncharacterized LOC8058007)
- LOC8060706 (uncharacterized LOC8060706)
- LOC8061868 (uncharacterized LOC8061868)
- LOC8064341 (uncharacterized LOC8064341)
- LOC8065291 (uncharacterized LOC8065291)
- LOC8071196 (uncharacterized LOC8071196)
- LOC8072165 (uncharacterized LOC8072165)
- LOC8072313 (uncharacterized LOC8072313)
- LOC8084117 (uncharacterized LOC8084117)
- LOC8086254 (YTH domain-containing family protein 1)

Identifier: 16.5.8.2.1
Parent bin: RNA processing > RNA modification > mRNA methylation > N6-methyladenosine methylation reading
